Organism: Microbacterium saccharophilum. Proteins placed by automatic annotation (unreviewed entries).

Sub-pathway: 1,4-dihydroxy-2-naphthoate from chorismate
Step 2 of 7: 2-succinyl-5-enolpyruvyl-6-hydroxy-3-cyclohexene-1-carboxylic-acid synthase (EC 2.2.1.9). Genes: menD (FVP74_08240, A0A5C8I167)
  isochorismate + 2-oxoglutarate + H(+) = 5-enolpyruvoyl-6-hydroxy-2-succinyl-cyclohex-3-ene-1-carboxylate + CO2 [RHEA:25593]
Step 4 of 7: o-succinylbenzoate synthase (EC 4.2.1.113). Genes: menC (FVP74_08160, A0A5C8I004)
  (1R,6R)-6-hydroxy-2-succinyl-cyclohexa-2,4-diene-1-carboxylate = 2-succinylbenzoate + H2O [RHEA:10196]
Step 6 of 7: 1,4-dihydroxy-2-naphthoyl-CoA synthase (EC 4.1.3.36). Genes: menB (FVP74_08210, A0A5C8I014)
  2-succinylbenzoyl-CoA + H(+) = 1,4-dihydroxy-2-naphthoyl-CoA + H2O [RHEA:26562]

Not placed at a step:
Other members. Genes: menC (FVP74_00515, A0A5C8I725)

Pathway: 1,4-dihydroxy-2-naphthoate biosynthesis (quinol/quinone metabolism) in Microbacterium saccharophilum.
